UMP biosynthesis via de novo pathway in Sphingomonas sinipercae

Class: Pyrimidine metabolism. Proteins placed by automatic annotation (unreviewed entries).

Sub-pathway: (S)-dihydroorotate from bicarbonate
Step 1 of 3: carbamoyl-phosphate synthase (glutamine-hydrolyzing) (EC 6.3.5.5); glutaminase (EC 3.5.1.2). Genes: carA (G7078_05920, A0A6G7ZN72)
  hydrogencarbonate + L-glutamine + 2 ATP + H2O = carbamoyl phosphate + L-glutamate + 2 ADP + phosphate + 2 H(+) [RHEA:18633]
  L-glutamine + H2O = L-glutamate + NH4(+) [RHEA:15889]
Step 1 of 3: carbamoyl-phosphate synthase (glutamine-hydrolyzing) (EC 6.3.5.5); carbamoyl-phosphate synthase (ammonia) (EC 6.3.4.16). Genes: carB (G7078_05930, A0A6G7ZN13)
  hydrogencarbonate + L-glutamine + 2 ATP + H2O = carbamoyl phosphate + L-glutamate + 2 ADP + phosphate + 2 H(+) [RHEA:18633]
  hydrogencarbonate + NH4(+) + 2 ATP = carbamoyl phosphate + 2 ADP + phosphate + 2 H(+) [RHEA:18029]
Step 2 of 3: aspartate carbamoyltransferase (EC 2.1.3.2). Genes: pyrB (G7078_07095, A0A6G7ZNS0)
  carbamoyl phosphate + L-aspartate = N-carbamoyl-L-aspartate + phosphate + H(+) [RHEA:20013]
Step 3 of 3: dihydroorotase (EC 3.5.2.3). Genes: pyrC (G7078_02970, A0A6G7ZQR4)
  (S)-dihydroorotate + H2O = N-carbamoyl-L-aspartate + H(+) [RHEA:24296]

Sub-pathway: orotate from (S)-dihydroorotate (quinone route)
Step 1 of 1: dihydroorotate dehydrogenase (quinone) (EC 1.3.5.2). Genes: pyrD (G7078_01935, A0A6G7ZL71)
  (S)-dihydroorotate + a quinone = orotate + a quinol [RHEA:30187]

Sub-pathway: UMP from orotate
Step 1 of 2: orotate phosphoribosyltransferase (EC 2.4.2.10). Genes: pyrE (G7078_00040, A0A6G7ZK84)
  orotidine 5'-phosphate + diphosphate = orotate + 5-phospho-alpha-D-ribose 1-diphosphate [RHEA:10380]
Step 2 of 2: orotidine-5'-phosphate decarboxylase (EC 4.1.1.23). Genes: pyrF (G7078_05545, A0A6G7ZN00)
  orotidine 5'-phosphate + H(+) = UMP + CO2 [RHEA:11596]
